N-acetylneuraminate degradation in Theropithecus gelada

Class: Amino-sugar metabolism. Proteins placed by automatic annotation (unreviewed entries).

Sub-pathway: D-fructose 6-phosphate from N-acetylneuraminate
Step 4 of 5: N-acetylglucosamine-6-phosphate deacetylase (EC 3.5.1.25). Genes: AMDHD2 (A0A8D2GCC5)
  N-acetyl-D-glucosamine 6-phosphate + H2O = D-glucosamine 6-phosphate + acetate [RHEA:22936]

Not placed at a step:
Member: N-acylglucosamine 2-epimerase (EC 5.1.3.8). Genes: RENBP (A0A8D2EV97)
  an N-acyl-D-glucosamine = an N-acyl-D-mannosamine [RHEA:19033]
